A KEGG organism pathway
Organism: Vairimorpha necatrix (Eukaryotes > Fungi > Fungi incertae sedis > Microsporidia)
Genes are placed on KEGG's reference pathway by orthology. The organism may not use every step.
Only part of this genome's gene assignments is listed here.

Reactions:
3-Phospho-D-glyceroyl phosphate => D-Glyceraldehyde 3-phosphate. D-Glyceraldehyde 3-phosphate + Orthophosphate + NAD+ <=> 3-Phospho-D-glyceroyl phosphate + NADH + H+ (R01061, EC 1.2.1.12). Catalysed by glyceraldehyde 3-phosphate dehydrogenase (phosphorylating): VNE69_03315.
D-Ribose 5-phosphate <=> D-Ribulose 5-phosphate (R01056, EC 5.3.1.6). Catalysed by ribose 5-phosphate isomerase A: VNE69_10095.

This pathway is Carbon fixation in photosynthetic organisms - Vairimorpha necatrix.
KEGG pathway vnx00710
Class: Metabolism > Energy metabolism
